Pathway: Taurine and hypotaurine metabolism - Chryseobacterium gallinarum
KEGG pathway cgn00430
Organism: Chryseobacterium gallinarum (Prokaryotes > Bacteria > Bacteroidota > Chryseobacterium)
Projected from a reference pathway through KEGG orthologs, so not all of it need apply to this organism.
Class: Metabolism > Metabolism of other amino acids

Reactions:
  Taurine => 5-L-Glutamyl-taurine. (5-L-Glutamyl)-peptide + Taurine <=> Peptide + 5-L-Glutamyl-taurine (R01687, EC 2.3.2.2). Catalysed by gamma-glutamyltranspeptidase / glutathione hydrolase: OK18_14865.
  L-Alanine <=> Pyruvate. L-Alanine + NAD+ + H2O <=> Pyruvate + Ammonia + NADH + H+ (R00396, EC 1.4.1.1). Catalysed by alanine dehydrogenase: OK18_13875.
